One subsystem of AGORA2 Methanosphaera stadtmanae DSM 3091, a genome-scale metabolic model of Methanosphaera stadtmanae DSM 3091, version 2.01: 4 reactions and 1 gene.
Reactions are grouped by the subsystem they have in other AGORA2 strains.

- Dimethylallyl diphosphate + Isopentenyl diphosphate -> Geranyl diphosphate + Diphosphate in the cytoplasm. Dimethylallyltranstransferase (EC 2.5.1.1), no gene assigned.
- Geranyl diphosphate + Isopentenyl diphosphate -> Farnesyl diphosphate + Diphosphate in the cytoplasm. Geranyltranstransferase (EC 2.5.1.10), no gene assigned.
- Farnesyl diphosphate + Isopentenyl diphosphate -> 2-trans,6-trans,10-trans-geranylgeranyl diphosphate(3-) + Diphosphate in the cytoplasm. Farnesyltranstransferase (EC 2.5.1.29), no gene assigned.
- Farnesyl diphosphate + Isopentenyl diphosphate -> Diphosphate + trans,trans,cis-Geranylgeranyl diphosphate in the cytoplasm. Farnesyltranstransferase (Trans, Trans, Cis-Geranylgeranyl Diphosphate-Generating) (EC 2.5.1.-), encoded by g.948.peg.852.

Subsystem: Cholesterol metabolism